Iron-sulfur cluster biosynthesis in Vibrio marinisediminis

Class: Cofactor biosynthesis. Proteins placed by automatic annotation (unreviewed entries).

Member: cysteine desulfurase (EC 2.8.1.7). Genes: iscS (H2O73_13115, A0A7W2IU62)
  (sulfur carrier)-H + L-cysteine = (sulfur carrier)-SH + L-alanine [RHEA:43892]
